A KEGG organism pathway
Organism: Afipia carboxydohydrogena (Prokaryotes > Bacteria > Alphaproteobacteria > Afipia)
Genes are placed on KEGG's reference pathway by orthology. The organism may not use every step.

Reaction sequence 1 (genes listed for only part of it)
1) Acetyl-CoA => Pyruvate. Reaction R01196 or R10866. No gene is listed for this step.
2) Pyruvate => Phosphoenolpyruvate. ATP + Pyruvate + Orthophosphate <=> AMP + Phosphoenolpyruvate + Diphosphate (R00206, EC 2.7.9.1). Catalysed by pyruvate, orthophosphate dikinase: ppdK (AFIC_002347).
3) Phosphoenolpyruvate => Oxaloacetate. Orthophosphate + Oxaloacetate <=> H2O + Phosphoenolpyruvate + CO2 (R00345, EC 4.1.1.31). Catalysed by phosphoenolpyruvate carboxylase: ppc (AFIC_001052).
4) Oxaloacetate => (S)-Malate. (S)-Malate + NAD+ <=> Oxaloacetate + NADH + H+ (R00342, EC 1.1.1.37). Catalysed by malate dehydrogenase: mdh (AFIC_003066).
5) (S)-Malate <=> Fumarate. (S)-Malate <=> Fumarate + H2O (R01082, EC 4.2.1.2). Catalysed by fumarate hydratase, class I: AFIC_001150; fumarate hydratase, class II: fumC (AFIC_000995).
6) Fumarate <=> Succinate. Quinone + Succinate <=> Hydroquinone + Fumarate (R02164, EC 1.3.5.1). Catalysed by succinate dehydrogenase flavoprotein subunit: sdhA (AFIC_000287); succinate dehydrogenase iron-sulfur subunit: AFIC_000286; succinate dehydrogenase cytochrome b subunit: sdhC (AFIC_000289); succinate dehydrogenase membrane anchor subunit: sdhD (AFIC_000288); succinate dehydrogenase flavoprotein subunit: AFIC_002277; succinate dehydrogenase iron-sulfur subunit: AFIC_002282; succinate dehydrogenase subunit C: AFIC_002281; succinate dehydrogenase subunit D: AFIC_002280.
7) Succinate => Succinyl-CoA. ATP + Succinate + CoA <=> ADP + Orthophosphate + Succinyl-CoA (R00405, EC 6.2.1.5). Catalysed by succinyl-CoA synthetase alpha subunit: sucD (AFIC_002036), sucD (AFIC_002046), sucD (AFIC_002209); succinyl-CoA synthetase beta subunit: sucC (AFIC_002035), sucC (AFIC_002047), AFIC_002210.
8) Succinyl-CoA => 2-Oxoglutarate. Reaction R01197. No gene is listed for this step.
9) 2-Oxoglutarate => Isocitrate. Isocitrate + NADP+ <=> 2-Oxoglutarate + CO2 + NADPH + H+ (R00267, EC 1.1.1.42). Catalysed by isocitrate dehydrogenase: AFIC_001180.
10) Isocitrate => cis-Aconitate. Isocitrate <=> cis-Aconitate + H2O (R01900, EC 4.2.1.3). Catalysed by aconitate hydratase: acnA (AFIC_003078).
11) cis-Aconitate => Citrate. Citrate <=> cis-Aconitate + H2O (R01325, EC 4.2.1.3). Catalysed by aconitate hydratase: acnA.
12) Citrate => (3S)-Citryl-CoA. Reaction R01322. No gene is listed for this step.
13) (3S)-Citryl-CoA => Oxaloacetate + Acetyl-CoA. Reaction R00354. No gene is listed for this step.

Further reactions
  Acetyl-CoA => Malonyl-CoA. ATP + Acetyl-CoA + HCO3- <=> ADP + Orthophosphate + Malonyl-CoA (R00742, EC 6.4.1.2). Catalysed by acetyl-CoA carboxylase, biotin carboxylase subunit: accC (AFIC_001846); acetyl-CoA carboxylase carboxyl transferase subunit alpha: AFIC_000391; acetyl-CoA carboxylase carboxyl transferase subunit beta: accD (AFIC_000058); acetyl-CoA carboxylase biotin carboxyl carrier protein: accB (AFIC_001845).
  (S)-Methylmalonyl-CoA => (R)-Methylmalonyl-CoA. (R)-Methylmalonyl-CoA <=> (S)-Methylmalonyl-CoA (R02765, EC 5.1.99.1). Catalysed by methylmalonyl-CoA/ethylmalonyl-CoA epimerase: mce (AFIC_001565).
  4-Hydroxybutyryl-CoA => Crotonoyl-CoA. 4-Hydroxybutyryl-CoA <=> Crotonoyl-CoA + H2O (R10782, EC 4.2.1.120). Catalysed by 4-hydroxybutyryl-CoA dehydratase / vinylacetyl-CoA-Delta-isomerase: AFIC_003134.
  Acetoacetyl-CoA => Acetyl-CoA. 2 Acetyl-CoA <=> CoA + Acetoacetyl-CoA (R00238, EC 2.3.1.9). Catalysed by acetyl-CoA C-acetyltransferase: AFIC_000365, AFIC_000946.
  10-Formyltetrahydrofolate => 5,10-Methenyltetrahydrofolate. 5,10-Methenyltetrahydrofolate + H2O <=> 10-Formyltetrahydrofolate + H+ (R01655, EC 3.5.4.9). Catalysed by methylenetetrahydrofolate dehydrogenase (NADP+) / methenyltetrahydrofolate cyclohydrolase: folD (AFIC_000263).
  5,10-Methenyltetrahydrofolate => 5,10-Methylenetetrahydrofolate. 5,10-Methylenetetrahydrofolate + NADP+ <=> 5,10-Methenyltetrahydrofolate + NADPH (R01220, EC 1.5.1.5). Catalysed by methylenetetrahydrofolate dehydrogenase (NADP+) / methenyltetrahydrofolate cyclohydrolase: folD.
  5,10-Methylenetetrahydrofolate => 5-Methyltetrahydrofolate. 5-Methyltetrahydrofolate + NAD+ <=> 5,10-Methylenetetrahydrofolate + NADH + H+ (R07168, EC 1.5.1.54). Catalysed by methylenetetrahydrofolate reductase (NADH): metF (AFIC_000572).
  Acetyl-CoA <=> Acetyl phosphate. Acetyl-CoA + Orthophosphate <=> CoA + Acetyl phosphate (R00230, EC 2.3.1.8). Catalysed by phosphate acetyltransferase: AFIC_002219.
  Acetate => Acetyl-CoA. ATP + Acetate + CoA <=> AMP + Diphosphate + Acetyl-CoA (R00235, EC 6.2.1.1). Catalysed by acetyl-CoA synthetase: acs (AFIC_000245).

Name of this pathway: Carbon fixation pathways in prokaryotes - Afipia carboxydohydrogena
KEGG pathway pcax00720
Class: Metabolism > Energy metabolism
